L-arginine biosynthesis in Planktothrix paucivesiculata PCC 9631

Class: Amino-acid biosynthesis. Proteins placed by automatic annotation (unreviewed entries).

Sub-pathway: N(2)-acetyl-L-ornithine from L-glutamate
Step 1 of 4: amino-acid N-acetyltransferase (EC 2.3.1.1); glutamate N-acetyltransferase (EC 2.3.1.35). Genes: argJ (PL9631_1080020, A0A7Z9BID5)
  L-glutamate + acetyl-CoA = N-acetyl-L-glutamate + CoA + H(+) [RHEA:24292]
  N(2)-acetyl-L-ornithine + L-glutamate = N-acetyl-L-glutamate + L-ornithine [RHEA:15349]
Step 2 of 4: acetylglutamate kinase (EC 2.7.2.8). Genes: argB (PL9631_1060402, A0A7Z9BKY7)
  N-acetyl-L-glutamate + ATP = N-acetyl-L-glutamyl 5-phosphate + ADP [RHEA:14629]
Step 3 of 4: N-acetyl-gamma-glutamyl-phosphate reductase (EC 1.2.1.38). Genes: argC (PL9631_1020007, A0A7Z9BF13)
  N-acetyl-L-glutamate 5-semialdehyde + phosphate + NADP(+) = N-acetyl-L-glutamyl 5-phosphate + NADPH + H(+) [RHEA:21588]
Step 4 of 4: acetylornithine transaminase (EC 2.6.1.11). Genes: argD (PL9631_540030, A0A7Z9E381)
  N(2)-acetyl-L-ornithine + 2-oxoglutarate = N-acetyl-L-glutamate 5-semialdehyde + L-glutamate [RHEA:18049]

Sub-pathway: carbamoyl phosphate from bicarbonate
Step 1 of 1: carbamoyl-phosphate synthase (glutamine-hydrolyzing) (EC 6.3.5.5). Genes: carA (PL9631_950006, A0A7Z9C4Q4)
  hydrogencarbonate + L-glutamine + 2 ATP + H2O = carbamoyl phosphate + L-glutamate + 2 ADP + phosphate + 2 H(+) [RHEA:18633]
  L-glutamine + H2O = L-glutamate + NH4(+) [RHEA:15889]
Step 1 of 1: carbamoyl-phosphate synthase (glutamine-hydrolyzing) (EC 6.3.5.5); carbamoyl-phosphate synthase (ammonia) (EC 6.3.4.16). Genes: carB (PL9631_640026, A0A7Z9E264)
  hydrogencarbonate + L-glutamine + 2 ATP + H2O = carbamoyl phosphate + L-glutamate + 2 ADP + phosphate + 2 H(+) [RHEA:18633]
  hydrogencarbonate + NH4(+) + 2 ATP = carbamoyl phosphate + 2 ADP + phosphate + 2 H(+) [RHEA:18029]

Sub-pathway: L-arginine from L-ornithine and carbamoyl phosphate
Step 2 of 3: argininosuccinate synthase (EC 6.3.4.5). Genes: argG (PL9631_900034, A0A7Z9C0N5)
  L-citrulline + L-aspartate + ATP = 2-(N(omega)-L-arginino)succinate + AMP + diphosphate + H(+) [RHEA:10932]
Step 3 of 3: argininosuccinate lyase (EC 4.3.2.1). Genes: argH (PL9631_660196, A0A7Z9E4I6)
  2-(N(omega)-L-arginino)succinate = fumarate + L-arginine [RHEA:24020]
